Cell cycle organisation > organellar DNA replication > single-stranded DNA (ssDNA) maintenance
Ceratophyllum demersum, MapMan bin assignment (PLAZA 5.0)

Identifier: 13.5.5
Parent bin: Cell cycle organisation > organellar DNA replication
Child terms with annotated genes: Cell cycle organisation > organellar DNA replication > single-stranded DNA (ssDNA) maintenance > ssDNA-binding protein (SSB) (4); Cell cycle organisation > organellar DNA replication > single-stranded DNA (ssDNA) maintenance > ssDNA-binding protein (OSB) (4)

Cell cycle organisation > organellar DNA replication > single-stranded DNA (ssDNA) maintenance > ssDNA-binding protein (SSB) (4):
CDE02G3361, CDE03G0322, CDE04G1152, CDE08G0605

Cell cycle organisation > organellar DNA replication > single-stranded DNA (ssDNA) maintenance > ssDNA-binding protein (OSB) (4):
CDE02G0073 CDE02G3053 CDE02G3391 CDE07G1157
